Organism: Arabidopsis thaliana
Source: MapMan bin assignment (MapMan store resource 532)

Genes assigned to this bin (2):
- OVA6 (Class II aaRS and biotin synthetases superfamily protein)
- AT3G62120 (Class II aaRS and biotin synthetases superfamily protein)

MapMan bin: Protein biosynthesis > aminoacyl-tRNA synthetase activities > proline-tRNA ligase
Identifier: 17.2.17
Parent bin: Protein biosynthesis > aminoacyl-tRNA synthetase activities
